Pentose and glucuronate interconversion in Tianweitania sediminis

Class: Carbohydrate metabolism. Proteins placed by automatic annotation (unreviewed entries).

Member: glucuronate isomerase (EC 5.3.1.12). Genes: uxaC (J5Y06_05320, A0A8J7UIW0)
  D-glucuronate = D-fructuronate [RHEA:13049]
  aldehydo-D-galacturonate = keto-D-tagaturonate [RHEA:27702]
Member: mannonate dehydratase (EC 4.2.1.8). Genes: uxuA (J5Y06_05350, A0A8J7QY49)
  D-mannonate = 2-dehydro-3-deoxy-D-gluconate + H2O [RHEA:20097]
